Arginine and proline metabolism in Saccharomyces cerevisiae S288C
Subsystem of ecModel_batch (Yeast-Species-GEMs, ec_Saccharomyces_cerevisiae_GEM), a genome-scale metabolic model of Saccharomyces cerevisiae S288C. It holds 64 reactions and 19 genes.

reaction | equation | compartment | EC | gene rule | PMID
r_0145No1: adenosylmethionine decarboxylase (No1) | H+ + S-adenosyl-L-methionine + 0.0001634 prot_P21182 => carbon dioxide + S-adenosylmethioninamine | cytoplasm | - | SPE2 | -
r_1001No1: spermidine synthase (No1) | putrescine + S-adenosylmethioninamine + 0.0001462 prot_Q12074 => 5'-S-methyl-5'-thioadenosine + H+ + spermidine | cytoplasm | - | SPE3 | -
r_1002No1: spermine synthase (No1) | S-adenosylmethioninamine + spermidine + 8.6806e-06 prot_Q12455 => 5'-S-methyl-5'-thioadenosine + H+ + spermine | cytoplasm | - | SPE4 | -
r_0937No1: poylamine oxidase (No1) | H2O + oxygen + spermine + 7.1225e-06 prot_P50264 => 3-aminopropanal + hydrogen peroxide + spermidine | cytoplasm | - | FMS1 | -
arm_r_0174: aldehyde dehydrogenase (acetylaldehyde, NAD) (arm) | acetaldehyde + H2O + NAD => pmet_r_0174 | mitochondrion | - | ALD5 or ALD4 or ALD6 | -
r_0174No1: aldehyde dehydrogenase (acetylaldehyde, NAD) (No1) | 7.7375e-06 prot_P40047 [cytoplasm] + pmet_r_0174 [mitochondrion] => acetate [mitochondrion] + 2 H+ [mitochondrion] + NADH [mitochondrion] | several | - | ALD5 | -
r_0174No2: aldehyde dehydrogenase (acetylaldehyde, NAD) (No2) | 7.7375e-06 prot_P46367 [cytoplasm] + pmet_r_0174 [mitochondrion] => acetate [mitochondrion] + 2 H+ [mitochondrion] + NADH [mitochondrion] | several | - | ALD4 | -
r_0174No3: aldehyde dehydrogenase (acetylaldehyde, NAD) (No3) | 3.655e-06 prot_P54115 [cytoplasm] + pmet_r_0174 [mitochondrion] => acetate [mitochondrion] + 2 H+ [mitochondrion] + NADH [mitochondrion] | several | - | ALD6 | -
arm_r_0175: aldehyde dehydrogenase (acetylaldehyde, NADP) (arm) | acetaldehyde + H2O + NADP(+) => pmet_r_0175 | mitochondrion | - | ALD5 or ALD4 or ALD6 | -
r_0175No1: aldehyde dehydrogenase (acetylaldehyde, NADP) (No1) | 7.7375e-06 prot_P40047 [cytoplasm] + pmet_r_0175 [mitochondrion] => acetate [mitochondrion] + 2 H+ [mitochondrion] + NADPH [mitochondrion] | several | - | ALD5 | -
r_0175No2: aldehyde dehydrogenase (acetylaldehyde, NADP) (No2) | 7.7375e-06 prot_P46367 [cytoplasm] + pmet_r_0175 [mitochondrion] => acetate [mitochondrion] + 2 H+ [mitochondrion] + NADPH [mitochondrion] | several | - | ALD4 | -
r_0175No3: aldehyde dehydrogenase (acetylaldehyde, NADP) (No3) | 3.655e-06 prot_P54115 [cytoplasm] + pmet_r_0175 [mitochondrion] => acetate [mitochondrion] + 2 H+ [mitochondrion] + NADPH [mitochondrion] | several | - | ALD6 | -
arm_r_0176: aldehyde dehydrogenase (indole-3-acetaldehyde, NAD) (arm) | H2O + indol-3-ylacetaldehyde + NAD => pmet_r_0176 | mitochondrion | - | ALD5 or ALD4 or ALD6 | -
r_0176No1: aldehyde dehydrogenase (indole-3-acetaldehyde, NAD) (No1) | 3.9085e-06 prot_P40047 [cytoplasm] + pmet_r_0176 [mitochondrion] => 2 H+ [mitochondrion] + indole-3-acetate [mitochondrion] + NADH [mitochondrion] | several | - | ALD5 | -
r_0176No2: aldehyde dehydrogenase (indole-3-acetaldehyde, NAD) (No2) | 3.9085e-06 prot_P46367 [cytoplasm] + pmet_r_0176 [mitochondrion] => 2 H+ [mitochondrion] + indole-3-acetate [mitochondrion] + NADH [mitochondrion] | several | - | ALD4 | -
r_0176No3: aldehyde dehydrogenase (indole-3-acetaldehyde, NAD) (No3) | 3.655e-06 prot_P54115 [cytoplasm] + pmet_r_0176 [mitochondrion] => 2 H+ [mitochondrion] + indole-3-acetate [mitochondrion] + NADH [mitochondrion] | several | - | ALD6 | -
arm_r_0178: aldehyde dehydrogenase (indole-3-acetaldehyde, NADP) (arm) | H2O + indol-3-ylacetaldehyde + NADP(+) => pmet_r_0178 | mitochondrion | - | ALD5 or ALD4 or ALD6 | -
r_0178No1: aldehyde dehydrogenase (indole-3-acetaldehyde, NADP) (No1) | 3.9085e-06 prot_P40047 [cytoplasm] + pmet_r_0178 [mitochondrion] => 2 H+ [mitochondrion] + indole-3-acetate [mitochondrion] + NADPH [mitochondrion] | several | - | ALD5 | -
r_0178No2: aldehyde dehydrogenase (indole-3-acetaldehyde, NADP) (No2) | 3.9085e-06 prot_P46367 [cytoplasm] + pmet_r_0178 [mitochondrion] => 2 H+ [mitochondrion] + indole-3-acetate [mitochondrion] + NADPH [mitochondrion] | several | - | ALD4 | -
r_0178No3: aldehyde dehydrogenase (indole-3-acetaldehyde, NADP) (No3) | 3.655e-06 prot_P54115 [cytoplasm] + pmet_r_0178 [mitochondrion] => 2 H+ [mitochondrion] + indole-3-acetate [mitochondrion] + NADPH [mitochondrion] | several | - | ALD6 | -
arm_r_0201: Aminobutyraldehyde dehydrogenase (arm) | 4-aminobutanal + H2O + NAD => pmet_r_0201 | mitochondrion | - | ALD5 or ALD4 or ALD6 | -
r_0201No1: Aminobutyraldehyde dehydrogenase (No1) | 3.9085e-06 prot_P40047 [cytoplasm] + pmet_r_0201 [mitochondrion] => gamma-aminobutyrate [mitochondrion] + 2 H+ [mitochondrion] + NADH [mitochondrion] | several | - | ALD5 | -
r_0201No2: Aminobutyraldehyde dehydrogenase (No2) | 3.9085e-06 prot_P46367 [cytoplasm] + pmet_r_0201 [mitochondrion] => gamma-aminobutyrate [mitochondrion] + 2 H+ [mitochondrion] + NADH [mitochondrion] | several | - | ALD4 | -
r_0201No3: Aminobutyraldehyde dehydrogenase (No3) | 3.655e-06 prot_P54115 [cytoplasm] + pmet_r_0201 [mitochondrion] => gamma-aminobutyrate [mitochondrion] + 2 H+ [mitochondrion] + NADH [mitochondrion] | several | - | ALD6 | -
r_0206No1: arginase (No1) | H2O + L-arginine + 5.1728e-07 prot_P00812 => ornithine + urea | cytoplasm | - | CAR1 | -
r_0817No1: ornithine decarboxylase (No1) | H+ + ornithine + 6.6138e-05 prot_P08432 => carbon dioxide + putrescine | cytoplasm | - | SPE1 | -
r_0819No1: ornithine transaminase (No1) | 2-oxoglutarate + ornithine + 6.4599e-05 prot_P07991 => L-glutamate + L-glutamic 5-semialdehyde | cytoplasm | - | CAR2 | -
arm_r_0468: glutamate 5-kinase (arm) | ATP + L-glutamate => pmet_r_0468 | cytoplasm | - | PRO1 or YHR033W | -
r_0468No1: glutamate 5-kinase (No1) | pmet_r_0468 + 2.4123e-05 prot_P32264 => ADP + L-gamma-glutamyl phosphate | cytoplasm | - | PRO1 | -
r_0473No1: glutamate-5-semialdehyde dehydrogenase (No1) | H+ + L-gamma-glutamyl phosphate + NADPH + 6.4599e-07 prot_P54885 => L-glutamic 5-semialdehyde + NADP(+) + phosphate | cytoplasm | - | PRO2 | -
arm_r_0173: aldehyde dehydrogenase (acetaldehyde, NADP) (arm) | acetaldehyde + H2O + NADP(+) => pmet_r_0173 | cytoplasm | - | ALD5 or ALD4 or ALD6 | -
r_0173No1: aldehyde dehydrogenase (acetaldehyde, NADP) (No1) | pmet_r_0173 + 7.7375e-06 prot_P40047 => acetate + 2 H+ + NADPH | cytoplasm | - | ALD5 | -
r_0173No2: aldehyde dehydrogenase (acetaldehyde, NADP) (No2) | pmet_r_0173 + 7.7375e-06 prot_P46367 => acetate + 2 H+ + NADPH | cytoplasm | - | ALD4 | -
r_0173No3: aldehyde dehydrogenase (acetaldehyde, NADP) (No3) | pmet_r_0173 + 3.655e-06 prot_P54115 => acetate + 2 H+ + NADPH | cytoplasm | - | ALD6 | -
arm_r_0177: aldehyde dehydrogenase (indole-3-acetaldehyde, NADP) (arm) | H2O + indol-3-ylacetaldehyde + NADP(+) => pmet_r_0177 | cytoplasm | - | ALD5 or ALD4 or ALD6 | -
r_0177No1: aldehyde dehydrogenase (indole-3-acetaldehyde, NADP) (No1) | 3.9085e-06 prot_P40047 + pmet_r_0177 => 2 H+ + indole-3-acetate + NADPH | cytoplasm | - | ALD5 | -
r_0177No2: aldehyde dehydrogenase (indole-3-acetaldehyde, NADP) (No2) | 3.9085e-06 prot_P46367 + pmet_r_0177 => 2 H+ + indole-3-acetate + NADPH | cytoplasm | - | ALD4 | -
r_0177No3: aldehyde dehydrogenase (indole-3-acetaldehyde, NADP) (No3) | 3.655e-06 prot_P54115 + pmet_r_0177 => 2 H+ + indole-3-acetate + NADPH | cytoplasm | - | ALD6 | -
r_0468No2: glutamate 5-kinase (No2) | pmet_r_0468 + 2.4123e-05 prot_P38690 => ADP + L-gamma-glutamyl phosphate | cytoplasm | - | YHR033W | -
arm_r_0216_REV: aspartate transaminase (reversible) (arm) | L-glutamate + oxaloacetate => pmet_r_0216_REV | cytoplasm | - | AAT2 or AAT1 | -
r_0216_REVNo1: aspartate transaminase (reversible) (No1) | 4.8393e-07 prot_P23542 + pmet_r_0216_REV => 2-oxoglutarate + L-aspartate | cytoplasm | - | AAT2 | -
arm_r_0216: aspartate transaminase (arm) | 2-oxoglutarate + L-aspartate => pmet_r_0216 | cytoplasm | - | AAT2 or AAT1 | -
r_0216No1: aspartate transaminase (No1) | pmet_r_0216 + 8.6266e-07 prot_P23542 => L-glutamate + oxaloacetate | cytoplasm | - | AAT2 | -
r_0216No2: aspartate transaminase (No2) | pmet_r_0216 + 8.6266e-07 prot_Q01802 => L-glutamate + oxaloacetate | cytoplasm | - | AAT1 | -
r_0681No1: L-erythro-4-hydroxyglutamate:2-oxoglutarate aminotransferase (No1) | 2-oxoglutarate + erythro-4-hydroxy-L-glutamic acid + 8.6266e-07 prot_P23542 => 4-hydroxy-2-oxoglutarate + L-glutamate | cytoplasm | - | AAT2 | -
r_0216_REVNo2: aspartate transaminase (reversible) (No2) | 4.8393e-07 prot_Q01802 + pmet_r_0216_REV => 2-oxoglutarate + L-aspartate | cytoplasm | - | AAT1 | -
r_0318No1: cytosine deaminase (No1) | cytosine + H+ + H2O + 1.634e-06 prot_Q12178 => ammonium + uracil | cytoplasm | - | FCY1 | -
r_0687No1: L-hydroxyproline reductase (NADP) (No1) | 1-pyrroline-3-hydroxy-5-carboxylic acid + 2 H+ + NADPH + 4.0026e-07 prot_P32263 => L-proline + NADP(+) | cytoplasm | - | PRO3 | -
r_0936No1: poylamine oxidase (No1) | H2O + N(1)-acetylspermine + oxygen + 7.1225e-06 prot_P50264 => 3-aminopropanal + hydrogen peroxide + N(1)-acetylspermidine | cytoplasm | - | FMS1 | -
r_0929No1: polyamine oxidase (No1) | H2O + N(1)-acetylspermidine + oxygen + 7.1225e-06 prot_P50264 => 3-aminopropanal + hydrogen peroxide + N-acetylputrescine | cytoplasm | - | FMS1 | -
r_0940No1: proline oxidase (NAD) (No1) | FAD [mitochondrion] + L-proline [mitochondrion] + 0.00015319 prot_P09368 [cytoplasm] => 1-pyrroline-5-carboxylate [mitochondrion] + FADH2 [mitochondrion] | several | - | PUT1 | -
r_0012No1: 1-pyrroline-5-carboxylate dehydrogenase (No1) | 1-pyrroline-5-carboxylate [mitochondrion] + 2 H2O [mitochondrion] + NAD [mitochondrion] + 0.00018519 prot_P07275 [cytoplasm] => H+ [mitochondrion] + L-glutamate [mitochondrion] + NADH [mitochondrion] | several | - | PUT2 | -
r_0217No1: aspartate transaminase (No1) | L-glutamate [mitochondrion] + oxaloacetate [mitochondrion] + 4.8393e-07 prot_Q01802 [cytoplasm] => 2-oxoglutarate [mitochondrion] + L-aspartate [mitochondrion] | several | - | AAT1 | -
r_0682No1: L-erythro-4-hydroxyglutamate:2-oxoglutarate aminotransferase (No1) | 2-oxoglutarate [mitochondrion] + erythro-4-hydroxy-L-glutamic acid [mitochondrion] + 8.6266e-07 prot_Q01802 [cytoplasm] => 4-hydroxy-2-oxoglutarate [mitochondrion] + L-glutamate [mitochondrion] | several | - | AAT1 | -
r_0012_REVNo1: 1-pyrroline-5-carboxylate dehydrogenase (reversible) (No1) | H+ [mitochondrion] + L-glutamate [mitochondrion] + NADH [mitochondrion] + 0.00018519 prot_P07275 [cytoplasm] => 1-pyrroline-5-carboxylate [mitochondrion] + 2 H2O [mitochondrion] + NAD [mitochondrion] | several | - | PUT2 | -
r_0957No1: pyrroline-5-carboxylate reductase (No1) | 1-pyrroline-5-carboxylate + 2 H+ + NADPH + 4.0026e-07 prot_P32263 => L-proline + NADP(+) | cytoplasm | - | PRO3 | -
r_0218No1: aspartate transaminase (No1) | 2-oxoglutarate [peroxisome] + L-aspartate [peroxisome] + 8.6266e-07 prot_P23542 [cytoplasm] => L-glutamate [peroxisome] + oxaloacetate [peroxisome] | several | - | AAT2 | -
r_1065No1: tyrosine transaminase (No1) | 3-(4-hydroxyphenyl)pyruvate [peroxisome] + L-glutamate [peroxisome] + 1.9841e-05 prot_P23542 [cytoplasm] => 2-oxoglutarate [peroxisome] + L-tyrosine [peroxisome] | several | - | AAT2 | -
r_0683No1: L-erythro-4-hydroxyglutamate:2-oxoglutarate aminotransferase (No1) | 2-oxoglutarate [peroxisome] + erythro-4-hydroxy-L-glutamic acid [peroxisome] + 8.6266e-07 prot_P23542 [cytoplasm] => 4-hydroxy-2-oxoglutarate [peroxisome] + L-glutamate [peroxisome] | several | - | AAT2 | -
r_0218_REVNo1: aspartate transaminase (reversible) (No1) | L-glutamate [peroxisome] + oxaloacetate [peroxisome] + 4.8393e-07 prot_P23542 [cytoplasm] => 2-oxoglutarate [peroxisome] + L-aspartate [peroxisome] | several | - | AAT2 | -
r_0672No1: L-1-pyrroline-3-hydroxy-5-carboxylate dehydrogenase (No1) | 1-pyrroline-3-hydroxy-5-carboxylic acid [mitochondrion] + 2 H2O [mitochondrion] + NAD [mitochondrion] + 0.00018519 prot_P07275 [cytoplasm] => erythro-4-hydroxy-L-glutamic acid [mitochondrion] + H+ [mitochondrion] + NADH [mitochondrion] | several | - | PUT2 | -
r_0672_REVNo1: L-1-pyrroline-3-hydroxy-5-carboxylate dehydrogenase (reversible) (No1) | erythro-4-hydroxy-L-glutamic acid [mitochondrion] + H+ [mitochondrion] + NADH [mitochondrion] + 0.00018519 prot_P07275 [cytoplasm] => 1-pyrroline-3-hydroxy-5-carboxylic acid [mitochondrion] + 2 H2O [mitochondrion] + NAD [mitochondrion] | several | - | PUT2 | -
r_0673_REVNo1: L-4-hydroxyglutamate semialdehyde dehydrogenase (reversible) (No1) | erythro-4-hydroxy-L-glutamic acid [mitochondrion] + 2 H+ [mitochondrion] + NADH [mitochondrion] + 0.00018519 prot_P07275 [cytoplasm] => H2O [mitochondrion] + L-4-hydroxyglutamic semialdehyde [mitochondrion] + NAD [mitochondrion] | several | - | PUT2 | -
r_0673No1: L-4-hydroxyglutamate semialdehyde dehydrogenase (No1) | H2O [mitochondrion] + L-4-hydroxyglutamic semialdehyde [mitochondrion] + NAD [mitochondrion] + 0.00018519 prot_P07275 [cytoplasm] => erythro-4-hydroxy-L-glutamic acid [mitochondrion] + 2 H+ [mitochondrion] + NADH [mitochondrion] | several | - | PUT2 | -

Genes: PUT2, SPE2, ALD5, ALD4, ALD6, CAR1, AAT2, AAT1, FCY1, PRO1, YHR033W, PRO2, PRO3, SPE1, CAR2, FMS1, PUT1, SPE3, SPE4